K4CAB6
Organism: Solanum lycopersicum

Ligands in cell-cell communication lists:
1. SlMMP1: listed by PlantPhoneDB; from orthologs
2. SlMMP2: listed by PlantPhoneDB; from orthologs